KEGG_THREONINE_DEHYDRATASE
Populus trichocarpa, PlantGSEA

threonine dehydratase

Genes (1):
Potri.006G118400
